A KEGG organism pathway
Organism: Vibrio ziniensis (Prokaryotes > Bacteria > other Gammaproteobacteria > Vibrio)
Projected from a reference pathway through KEGG orthologs, so not all of it need apply to this organism.
Only part of this genome's gene assignments is listed here.

Reactions:
- Enzyme N6-(dihydrolipoyl)lysine => Enzyme N6-(lipoyl)lysine. Enzyme N6-(dihydrolipoyl)lysine + NAD+ <=> Enzyme N6-(lipoyl)lysine + NADH + H+ (R07618, EC 1.8.1.4). Catalysed by dihydrolipoyl dehydrogenase: lpdA (G5S32_02425).
- 2-Methylbut-2-enoyl-CoA => (2S,3S)-3-Hydroxy-2-methylbutanoyl-CoA. (2S,3S)-3-Hydroxy-2-methylbutanoyl-CoA <=> 2-Methylbut-2-enoyl-CoA + H2O (R04204, EC 4.2.1.17). Catalysed by 3-hydroxyacyl-CoA dehydrogenase / enoyl-CoA hydratase / 3-hydroxybutyryl-CoA epimerase: fadJ (G5S32_04360); 3-hydroxyacyl-CoA dehydrogenase / enoyl-CoA hydratase / 3-hydroxybutyryl-CoA epimerase / enoyl-CoA isomerase: fadB (G5S32_14775).
- (2S,3S)-3-Hydroxy-2-methylbutanoyl-CoA <=> 2-Methylacetoacetyl-CoA. (2S,3S)-3-Hydroxy-2-methylbutanoyl-CoA + NAD+ <=> 2-Methylacetoacetyl-CoA + NADH + H+ (R04203, EC 1.1.1.35). Catalysed by 3-hydroxyacyl-CoA dehydrogenase / enoyl-CoA hydratase / 3-hydroxybutyryl-CoA epimerase: fadJ; 3-hydroxyacyl-CoA dehydrogenase / enoyl-CoA hydratase / 3-hydroxybutyryl-CoA epimerase / enoyl-CoA isomerase: fadB.
- 2-Methylacetoacetyl-CoA => Propanoyl-CoA + Acetyl-CoA. Propanoyl-CoA + Acetyl-CoA <=> CoA + 2-Methylacetoacetyl-CoA (R00927, EC 2.3.1.16). Catalysed by acetyl-CoA acyltransferase: fadI (G5S32_04355), fadA (G5S32_14780).
- Acetyl-CoA <=> Acetoacetyl-CoA. 2 Acetyl-CoA <=> CoA + Acetoacetyl-CoA (R00238, EC 2.3.1.16, 2.3.1.9). Catalysed by acetyl-CoA C-acetyltransferase: G5S32_06410, G5S32_06555, G5S32_20500, G5S32_20525; acetyl-CoA acyltransferase: fadI, fadA.
- 2-Methylprop-2-enoyl-CoA => (S)-3-Hydroxyisobutyryl-CoA. 2-Methylprop-2-enoyl-CoA + H2O <=> (S)-3-Hydroxyisobutyryl-CoA (R04224, EC 4.2.1.17). Catalysed by 3-hydroxyacyl-CoA dehydrogenase / enoyl-CoA hydratase / 3-hydroxybutyryl-CoA epimerase: fadJ; 3-hydroxyacyl-CoA dehydrogenase / enoyl-CoA hydratase / 3-hydroxybutyryl-CoA epimerase / enoyl-CoA isomerase: fadB.
- 3-Methylcrotonyl-CoA <=> 3-Hydroxyisovaleryl-CoA. 3-Hydroxyisovaleryl-CoA <=> 3-Methylcrotonyl-CoA + H2O (R04137, EC 4.2.1.17). Catalysed by 3-hydroxyacyl-CoA dehydrogenase / enoyl-CoA hydratase / 3-hydroxybutyryl-CoA epimerase: fadJ; 3-hydroxyacyl-CoA dehydrogenase / enoyl-CoA hydratase / 3-hydroxybutyryl-CoA epimerase / enoyl-CoA isomerase: fadB.
- Acetoacetate => Acetoacetyl-CoA. ATP + Acetoacetate + CoA <=> AMP + Diphosphate + Acetoacetyl-CoA (R01357, EC 6.2.1.16). Catalysed by acetoacetyl-CoA synthetase: G5S32_16430.
- L-3-Aminoisobutanoate <=> (S)-Methylmalonate semialdehyde. L-3-Aminoisobutanoate + 2-Oxoglutarate <=> (S)-Methylmalonate semialdehyde + L-Glutamate (R04188, EC 2.6.1.22). Catalysed by 4-aminobutyrate aminotransferase / (S)-3-amino-2-methylpropionate transaminase / 5-aminovalerate transaminase: gabT (G5S32_11365).

The pathway described above: Valine, leucine and isoleucine degradation - Vibrio ziniensis
KEGG pathway vzi00280
Class: Metabolism > Amino acid metabolism
